Organism: Staphylococcus piscifermentans. Proteins placed by automatic annotation (unreviewed entries).

Other members. Genes: lspA (SPI02_07780, A0A239U821)

Pathway: lipoprotein biosynthesis (signal peptide cleavage) (protein modification) in Staphylococcus piscifermentans.
